DNA IR-damage and cellular response via ATR (part 3 of 4)
Pan troglodytes pathway, WikiPathways WP4016
This pathway was inferred from Homo sapiens pathway WP4016.gpml (WP4016_r141198) with a 91.0% conversion rate.
Classified as: altered double-strand DNA repair pathway; G2/M checkpoint pathway; G1/S DNA damage checkpoint pathway; ATM and Rad3-related (ATR) signaling pathway; Seckel syndrome; altered single-strand DNA repair pathway; skin cancer; cancer

- Avedisov SN et al. (2000) Roughex mediates G(1) arrest through a physical association with cyclin A. Mol Cell Biol. PMID 11027291
- Thompson LH (2012) Recognition, signaling, and repair of DNA double-strand breaks produced by ionizing radiation in mammalian cells: the molecular choreography. Mutat Res. PMID 22743550
- Dray E et al. (2010) Enhancement of RAD51 recombinase activity by the tumor suppressor PALB2. Nat Struct Mol Biol. PMID 20871616
- Cui S et al. (2003) Characterization of the DNA-unwinding activity of human RECQ1, a helicase specifically stimulated by human replication protein A. J Biol Chem. PMID 12419808
- Stiff T et al. (2005) Nbs1 is required for ATR-dependent phosphorylation events. EMBO J. PMID 15616588
- Kolas NK et al. (2007) Orchestration of the DNA-damage response by the RNF8 ubiquitin ligase. Science. PMID 18006705
- Wu L et al. (2006) BLAP75/RMI1 promotes the BLM-dependent dissolution of homologous recombination intermediates. Proc Natl Acad Sci U S A. PMID 16537486
- Castro E et al. (2012) The role of BRCA1 and BRCA2 in prostate cancer. Asian J Androl. PMID 22522501
- Li M et al. (2013) Function of BRCA1 in the DNA damage response is mediated by ADP-ribosylation. Cancer Cell. PMID 23680151
- Raynard S et al. (2006) A double Holliday junction dissolvasome comprising BLM, topoisomerase IIIalpha, and BLAP75. J Biol Chem. PMID 16595695
- Clerici M et al. (2009) Unusual bipartite mode of interaction between the nonsense-mediated decay factors, UPF1 and UPF2. EMBO J. PMID 19556969
- Wilson DM 3rd et al. (1998) Hex1: a new human Rad2 nuclease family member with homology to yeast exonuclease 1. Nucleic Acids Res. PMID 9685493
- Wang W et al. (2006) Mechanism of stimulation of human DNA ligase I by the Rad9-rad1-Hus1 checkpoint complex. J Biol Chem. PMID 16731526
- Wang W et al. (1996) Diversity and specialization of mammalian SWI/SNF complexes. Genes Dev. PMID 8804307
- Huen MS et al. (2007) RNF8 transduces the DNA-damage signal via histone ubiquitylation and checkpoint protein assembly. Cell. PMID 18001825
- Singleton MR et al. (2002) Structure of the single-strand annealing domain of human RAD52 protein. Proc Natl Acad Sci U S A. PMID 12370410
- LeMotte PK et al. (1984) DNA damage induced in human diploid cells by decay of incorporated radionuclides. Cancer Res. PMID 6704953
- Bermudez VP et al. (2003) Loading of the human 9-1-1 checkpoint complex onto DNA by the checkpoint clamp loader hRad17-replication factor C complex in vitro. Proc Natl Acad Sci U S A. PMID 12578958
- Gradia S et al. (2000) The role of mismatched nucleotides in activating the hMSH2-hMSH6 molecular switch. J Biol Chem. PMID 10660545
- Tanaka T et al. (2007) Cytometry of ATM activation and histone H2AX phosphorylation to estimate extent of DNA damage induced by exogenous agents. Cytometry A. PMID 17622968
- Schwendener S et al. (2010) Physical interaction of RECQ5 helicase with RAD51 facilitates itsanti-recombinase activity. J Biol Chem. PMID 20348101
- Muris DF et al. (1994) Cloning of human and mouse genes homologous to RAD52, a yeast gene involved in DNA repair and recombination. Mutat Res. PMID 7526206
- Hayashi S et al. (1999) Kinase-independent activity of Cdc2/cyclin A prevents the S phase in the Drosophila cell cycle. Genes Cells. PMID 10320477
- Lalioti V et al. (2010) Cdk5, the multifunctional surveyor. Cell Cycle. PMID 20061803
- Miki Y et al. (1994) A strong candidate for the breast and ovarian cancer susceptibility gene BRCA1. Science. PMID 7545954
- Yang H et al. (2002) BRCA2 function in DNA binding and recombination from a BRCA2-DSS1-ssDNA structure. Science. PMID 12228710
- Gao J et al. (2015) Whole Exome Sequencing Identified MCM2 as a Novel Causative Gene for Autosomal Dominant Nonsyndromic Deafness in a Chinese Family. PLoS One. PMID 26196677
- Lee JH et al. (2013) Ataxia telangiectasia-mutated (ATM) kinase activity is regulated by ATP-driven conformational changes in the Mre11/Rad50/Nbs1 (MRN) complex. J Biol Chem. PMID 23525106
- Puranam KL et al. (1994) Cloning and characterization of RECQL, a potential human homologue of the Escherichia coli DNA helicase RecQ. J Biol Chem. PMID 7961977
- Stucki M et al. (2005) MDC1 directly binds phosphorylated histone H2AX to regulate cellular responses to DNA double-strand breaks. Cell. PMID 16377563
- Ji JY et al. (2004) Both cyclin B levels and DNA-replication checkpoint control the early embryonic mitoses in Drosophila. Development. PMID 14681192
- Mordes DA et al. (2008) Activation of ATR and related PIKKs. Cell Cycle. PMID 18769153
- Riches LC et al. (2008) Early events in the mammalian response to DNA double-strand breaks. Mutagenesis. PMID 18644834
- Rotman G et al. (1997) Ataxia-telangiectasia: is ATM a sensor of oxidative damage and stress? Bioessays. PMID 9363685
- Kanno S et al. (2007) A novel human AP endonuclease with conserved zinc-finger-like motifs involved in DNA strand break responses. EMBO J. PMID 17396150
- Bessho T et al. (2000) Human DNA damage checkpoint protein hRAD9 is a 3' to 5' exonuclease. J Biol Chem. PMID 10713044
- Park MS et al. (1996) Physical interaction between human RAD52 and RPA is required for homologous recombination in mammalian cells. J Biol Chem. PMID 8702565
- Wu-Baer F et al. (2003) The BRCA1/BARD1 heterodimer assembles polyubiquitin chains through an unconventional linkage involving lysine residue K6 of ubiquitin. J Biol Chem. PMID 12890688
- Ding C et al. (2011) Quantitative analysis of cohesin complex stoichiometry and SMC3 modification-dependent protein interactions. J Proteome Res. PMID 21699228
- Erdile LF et al. (1990) The primary structure of the 32-kDa subunit of human replication protein A. J Biol Chem. PMID 2406247
- Wu X et al. (1994) p53 and E2F-1 cooperate to mediate apoptosis. Proc Natl Acad Sci USA. PMID 8170954
- Battaglioli E et al. (2002) REST repression of neuronal genes requires components of the hSWI.SNF complex. J Biol Chem. PMID 12192000
- Brzovic PS et al. (2001) Structure of a BRCA1-BARD1 heterodimeric RING-RING complex. Nat Struct Biol. PMID 11573085
- Medhurst AL et al. (2001) Direct interactions of the five known Fanconi anaemia proteins suggest a common functional pathway. Hum Mol Genet. PMID 11157805
- Yuan J et al. (2009) N terminus of CtIP is critical for homologous recombination-mediated double-strand break repair. J Biol Chem. PMID 19759395
- Bereshchenko OR et al. (2002) Acetylation inactivates the transcriptional repressor BCL6. Nat Genet. PMID 12402037
- Shell SM et al. (2009) Checkpoint kinase ATR promotes nucleotide excision repair of UV-induced DNA damage via physical interaction with xeroderma pigmentosum group A. J Biol Chem. PMID 19586908
- Turowski P et al. (2003) Functional cdc25C dual-specificity phosphatase is required for S-phase entry in human cells. Mol Biol Cell. PMID 12857880
- Tsuji T et al. (2006) Essential role of phosphorylation of MCM2 by Cdc7/Dbf4 in the initiation of DNA replication in mammalian cells. Mol Biol Cell. PMID 16899510
- Zhang Y et al. (2006) The role of NBS1 in DNA double strand break repair, telomere stability, and cell cycle checkpoint control. Cell Res. PMID 16467875
- Müller B et al. (2007) DNA-activated protein kinase functions in a newly observed S phase checkpoint that links histone mRNA abundance with DNA replication. J Cell Biol. PMID 18158334
- Ward IM et al. (2003) Accumulation of checkpoint protein 53BP1 at DNA breaks involves its binding to phosphorylated histone H2AX. J Biol Chem. PMID 12697768
- Lee J et al. (2007) The Rad9-Hus1-Rad1 checkpoint clamp regulates interaction of TopBP1 with ATR. J Biol Chem. PMID 17636252
- Kadam S et al. (2000) Functional selectivity of recombinant mammalian SWI/SNF subunits. Genes Dev. PMID 11018012
- Rajendra R et al. (2004) Topors functions as an E3 ubiquitin ligase with specific E2 enzymes and ubiquitinates p53. J Biol Chem. PMID 15247280
- Zhang X et al. (2004) Artemis is a phosphorylation target of ATM and ATR and is involved in the G2/M DNA damage checkpoint response. Mol Cell Biol. PMID 15456891
- Kito K et al. (1999) Identification of novel isoforms of human RAD52. Biochim Biophys Acta. PMID 10673031
- Sedukhina A et al. (2012) [BRCA1 and DNA damage response]. Seikagaku. PMID 22991823
- Muzzolini L et al. (2007) Different quaternary structures of human RECQ1 are associated with its dual enzymatic activity. PLoS Biol. PMID 17227144
- Honda R et al. (1997) Oncoprotein MDM2 is a ubiquitin ligase E3 for tumor suppressor p53. FEBS Lett. PMID 9450543
- Li X et al. (2015) Proteomic analyses reveal distinct chromatin-associated and soluble transcription factor complexes. Mol Syst Biol. PMID 25609649
- Mascle X et al. (2003) Point mutations in BCL6 DNA-binding domain reveal distinct roles for the six zinc fingers. Biochem Biophys Res Commun. PMID 12504096
- Ramachandran V et al. (2007) Cyclin A degradation employs preferentially used lysines and a cyclin box function other than Cdk1 binding. Cell Cycle. PMID 17314514
- Wang AT et al. (2015) A Dominant Mutation in Human RAD51 Reveals Its Function in DNA Interstrand Crosslink Repair Independent of Homologous Recombination. Mol Cell. PMID 26253028
- Ramamoorthy M et al. (2012) RECQL5 cooperates with Topoisomerase II alpha in DNA decatenation and cell cycle progression. Nucleic Acids Res. PMID 22013166
- Gilmore-Hebert M et al. (2010) Interactions of ErbB4 and Kap1 connect the growth factor and DNA damage response pathways. Mol Cancer Res. PMID 20858735
- Zhong H et al. (2005) Rad50 depletion impacts upon ATR-dependent DNA damage responses. Hum Mol Genet. PMID 16087684
- Bridge WL et al. (2005) The BRIP1 helicase functions independently of BRCA1 in the Fanconi anemia pathway for DNA crosslink repair. Nat Genet. PMID 16116421
- Deffenbaugh AM et al. (2002) Characterization of common BRCA1 and BRCA2 variants. Genet Test. PMID 12215251
- Kitao S et al. (1998) Cloning of two new human helicase genes of the RecQ family: biological significance of multiple species in higher eukaryotes. Genomics. PMID 9878247
- Sun Y et al. (2007) DNA damage-induced acetylation of lysine 3016 of ATM activates ATM kinase activity. Mol Cell Biol. PMID 17923702
- Khanna KK et al. (1993) Ionizing radiation and UV induction of p53 protein by different pathways in ataxia-telangiectasia cells. Oncogene. PMID 8247533
- Honda M et al. (2011) Tyrosine phosphorylation enhances RAD52-mediated annealing by modulating its DNA binding. EMBO J. PMID 21804533
- Lee JH et al. (2007) Activation and regulation of ATM kinase activity in response to DNA double-strand breaks. Oncogene. PMID 18066086
- Fu Z et al. (2008) Plk1-dependent phosphorylation of FoxM1 regulates a transcriptional programme required for mitotic progression. Nat Cell Biol. PMID 19160488
- Sangrithi MN et al. (2005) Initiation of DNA replication requires the RECQL4 protein mutated in Rothmund-Thomson syndrome. Cell. PMID 15960976
- Kamitani T et al. (1998) Identification of three major sentrinization sites in PML. J Biol Chem. PMID 9756909
- Garg R et al. (2004) Chromatin association of rad17 is required for an ataxia telangiectasia and rad-related kinase-mediated S-phase checkpoint in response to low-dose ultraviolet radiation. Mol Cancer Res. PMID 15235112
- Canman CE et al. (1998) Activation of the ATM kinase by ionizing radiation and phosphorylation of p53. Science. PMID 9733515
- Lane HA et al. (1996) Antibody microinjection reveals an essential role for human polo-like kinase 1 (Plk1) in the functional maturation of mitotic centrosomes. J Cell Biol. PMID 8991084
- Schweitzer A et al. (2016) Structure of the human 26S proteasome at a resolution of 3.9 Å. Proc Natl Acad Sci U S A. PMID 27342858
- Yan J et al. (2007) The ubiquitin-interacting motif containing protein RAP80 interacts with BRCA1 and functions in DNA damage repair response. Cancer Res. PMID 17621610
- Liu F et al. (2006) CtIP activates its own and cyclin D1 promoters via the E2F/RB pathway during G1/S progression. Mol Cell Biol. PMID 16581787
- Ohashi A et al. (2005) Fanconi anemia complementation group D2 (FANCD2) functions independently of BRCA2- and RAD51-associated homologous recombination in response to DNA damage. J Biol Chem. PMID 15671039
- Shao G et al. (2009) The Rap80-BRCC36 de-ubiquitinating enzyme complex antagonizes RNF8-Ubc13-dependent ubiquitination events at DNA double strand breaks. Proc Natl Acad Sci U S A. PMID 19202061
- Gong Z et al. (2011) E3 ligase RFWD3 participates in replication checkpoint control. J Biol Chem. PMID 21504906
- Kurumizaka H et al. (1999) Human Rad51 amino acid residues required for Rad52 binding. J Mol Biol. PMID 10448035
- Kannouche PL et al. (2004) Interaction of human DNA polymerase eta with monoubiquitinated PCNA: a possible mechanism for the polymerase switch in response to DNA damage. Mol Cell. PMID 15149598
- Schmidt U et al. (2008) Characterization of the interaction between the human DNA topoisomerase IIbeta-binding protein 1 (TopBP1) and the cell division cycle 45 (Cdc45) protein. Biochem J. PMID 17887956
- Fourest-Lieuvin A et al. (2006) Microtubule regulation in mitosis: tubulin phosphorylation by the cyclin-dependent kinase Cdk1. Mol Biol Cell. PMID 16371510
- Wu X et al. (2005) Interaction and colocalization of Rad9/Rad1/Hus1 checkpoint complex with replication protein A in human cells. Oncogene. PMID 15897895
- Rasio D et al. (1995) Genomic organization of the ATM locus involved in ataxia-telangiectasia. Cancer Res. PMID 8521392
- St Onge RP et al. (2001) DNA damage-dependent and -independent phosphorylation of the hRad9 checkpoint protein. J Biol Chem. PMID 11551919
- Chen X et al. (2006) BRCC36 is essential for ionizing radiation-induced BRCA1 phosphorylation and nuclear foci formation. Cancer Res. PMID 16707425
- Anamika et al. (2014) Molecular basis for impaired DNA damage response function associated with the RAP80 ΔE81 defect. J Biol Chem. PMID 24627472
- Niu H et al. (1998) Antigen receptor signaling induces MAP kinase-mediated phosphorylation and degradation of the BCL-6 transcription factor. Genes Dev. PMID 9649500
- Sarkaria JN et al. (1998) Inhibition of phosphoinositide 3-kinase related kinases by the radiosensitizing agent wortmannin. Cancer Res. PMID 9766667
- Neef R et al. (2003) Phosphorylation of mitotic kinesin-like protein 2 by polo-like kinase 1 is required for cytokinesis. J Cell Biol. PMID 12939256
- Blackwell LJ et al. (1998) Nucleotide-promoted release of hMutSalpha from heteroduplex DNA is consistent with an ATP-dependent translocation mechanism. J Biol Chem. PMID 9822680
- Seifert M et al. (2008) The DNA-mismatch repair enzyme hMSH2 modulates UV-B-induced cell cycle arrest and apoptosis in melanoma cells. J Invest Dermatol. PMID 17611581
- DiTullio RA Jr et al. (2002) 53BP1 functions in an ATM-dependent checkpoint pathway that is constitutively activated in human cancer. Nat Cell Biol. PMID 12447382
- Haracska L et al. (2002) Stimulation of DNA synthesis activity of human DNA polymerase kappa by PCNA. Mol Cell Biol. PMID 11784855
- Hung JJ et al. (2006) Sp1 deacetylation induced by phorbol ester recruits p300 to activate 12(S)-lipoxygenase gene transcription. Mol Cell Biol. PMID 16478997
- Branzei D et al. (2008) Regulation of DNA repair throughout the cell cycle. Nat Rev Mol Cell Biol. PMID 18285803
- Lucena R et al. (2005) ATR-FT-IR membrane-based sensor for integrated microliquid-liquid extraction and detection. Anal Chem. PMID 16285702
- Besche HC et al. (2014) Autoubiquitination of the 26S proteasome on Rpn13 regulates breakdown of ubiquitin conjugates. EMBO J. PMID 24811749
- Bachmann C et al. (2016) mSWI/SNF (BAF) Complexes Are Indispensable for the Neurogenesis and Development of Embryonic Olfactory Epithelium. PLoS Genet. PMID 27611684
- Kamitani T et al. (1998) Covalent modification of PML by the sentrin family of ubiquitin-like proteins. J Biol Chem. PMID 9452416
- Liang Y et al. (2016) Monte Carlo simulation of ionizing radiation induced DNA strand breaks utilizing coarse grained high-order chromatin structures. Phys Med Biol. PMID 26675481
- Itakura E et al. (2004) Amino-terminal domain of ATRIP contributes to intranuclear relocation of the ATR-ATRIP complex following DNA damage. FEBS Lett. PMID 15527801
- Lin SY et al. (2004) Human Claspin works with BRCA1 to both positively and negatively regulate cell proliferation. Proc Natl Acad Sci U S A. PMID 15096610
- Hsieh MY et al. (2014) DNA topoisomerase III alpha regulates p53-mediated tumor suppression. Clin Cancer Res. PMID 24526736
- Sims AE et al. (2007) FANCI is a second monoubiquitinated member of the Fanconi anemia pathway. Nat Struct Mol Biol. PMID 17460694
- Kang T et al. (2012) AIMP3/p18 controls translational initiation by mediating the delivery of charged initiator tRNA to initiation complex. J Mol Biol. PMID 22867704
- Matsumoto Y et al. (1998) Catalytic center of DNA polymerase beta for excision of deoxyribose phosphate groups. Biochemistry. PMID 9572863
- Salomoni P et al. (2011) The role of PML in the nervous system. Mol Neurobiol. PMID 21161613
- Liu J et al. (2011) Promyelocytic leukemia protein interacts with werner syndrome helicase and regulates double-strand break repair in γ-irradiation-induced DNA damage responses. Biochemistry (Mosc). PMID 21639834
- Yang SZ et al. (2008) MCPH1/BRIT1 cooperates with E2F1 in the activation of checkpoint, DNA repair and apoptosis. EMBO Rep. PMID 18660752
- Ward IM et al. (2004) UV-induced ataxia-telangiectasia-mutated and Rad3-related (ATR) activation requires replication stress. J Biol Chem. PMID 14742437
- Kansikas M et al. (2011) Verification of the three-step model in assessing the pathogenicity of mismatch repair gene variants. Hum Mutat. PMID 21120944
- Grudic A et al. (2007) Replication protein A prevents accumulation of single-stranded telomeric DNA in cells that use alternative lengthening of telomeres. Nucleic Acids Res. PMID 17959650
- Ziv Y et al. (2006) Chromatin relaxation in response to DNA double-strand breaks is modulated by a novel ATM- and KAP-1 dependent pathway. Nat Cell Biol. PMID 16862143
- Binz SK et al. (2004) Replication protein A phosphorylation and the cellular response to DNA damage. DNA Repair (Amst). PMID 15279788
- Zietlow L et al. (2009) Evidence for the involvement of human DNA polymerase N in the repair of DNA interstrand cross-links. Biochemistry. PMID 19908865
- Woods WG et al. (1982) Normal repair of gamma radiation-induced single-strand and double-strand DNA breaks in retinoblastoma fibroblasts. Biochim Biophys Acta. PMID 7115720
- Xu X et al. (2004) Microcephalin is a DNA damage response protein involved in regulation of CHK1 and BRCA1. JBC. PMID 15220350
- Hirai I et al. (2004) Human hRad1 but not hRad9 protects hHus1 from ubiquitin-proteasomal degradation. Oncogene. PMID 15122316
- Kim KJ et al. (2008) Determination of three-dimensional structure and residues of the novel tumor suppressor AIMP3/p18 required for the interaction with ATM. J Biol Chem. PMID 18343821
- Deardorff MA et al. (2007) Mutations in cohesin complex members SMC3 and SMC1A cause a mild variant of cornelia de Lange syndrome with predominant mental retardation. Am J Hum Genet. PMID 17273969
- Myers JS et al. (2006) Rapid activation of ATR by ionizing radiation requires ATM and Mre11. J Biol Chem. PMID 16431910
- Chini CC et al. (2003) Human claspin is required for replication checkpoint control. J Biol Chem. PMID 12766152
- Banin S et al. (1998) Enhanced phosphorylation of p53 by ATM in response to DNA damage. Science. PMID 9733514
- de Jager M et al. (2002) DNA end-binding specificity of human Rad50/Mre11 is influenced by ATP. Nucleic Acids Res. PMID 12384589
- Wu CJ et al. (2006) Sensing of Lys 63-linked polyubiquitination by NEMO is a key event in NF-kappaB activation [corrected]. Nat Cell Biol. PMID 16547522
- Bochkarev A et al. (1997) Structure of the single-stranded-DNA-binding domain of replication protein A bound to DNA. Nature. PMID 8990123
- Davies DR et al. (2002) Insights into substrate binding and catalytic mechanism of human tyrosyl-DNA phosphodiesterase (Tdp1) from vanadate and tungstate-inhibited structures. J Mol Biol. PMID 12470949
- Gerlitz G (2010) HMGNs, DNA repair and cancer. Biochim Biophys Acta. PMID 20004154
- Chen G et al. (1996) The product of the ATM gene is a 370-kDa nuclear phosphoprotein. J Biol Chem. PMID 8969240
- Cheng X et al. (2012) Promyelocytic leukemia protein (PML) regulates endothelial cell network formation and migration in response to tumor necrosis factor α (TNFα) and interferon α (IFNα). J Biol Chem. PMID 22589541
- Kitao H et al. (2002) Regulation of ionizing radiation-induced Rad52 nuclear foci formation by c-Abl-mediated phosphorylation. J Biol Chem. PMID 12379650
- Neganova I et al. (2011) An important role for CDK2 in G1 to S checkpoint activation and DNA damage response in human embryonic stem cells. Stem Cells. PMID 21319273
- Guglielmi C et al. (2013) Identification of two novel BRCA1-partner genes in the DNA double-strand break repair pathway. Breast Cancer Res Treat. PMID 24104880
- Richie CT et al. (2002) hSnm1 colocalizes and physically associates with 53BP1 before and after DNA damage. Mol Cell Biol. PMID 12446782
- Lee MS et al. (2005) Structure of the BRCT repeat domain of MDC1 and its specificity for the free COOH-terminal end of the gamma-H2AX histone tail. J Biol Chem. PMID 16049003
- Shao Z et al. (2012) Specific recognition of phosphorylated tail of H2AX by the tandem BRCT domains of MCPH1 revealed by complex structure. J. Struct. Biol.. PMID 22154951
- Zou L et al. (2003) Sensing DNA damage through ATRIP recognition of RPA-ssDNA complexes. Science. PMID 12791985
- Lavin MF et al. (2015) ATM-Dependent Phosphorylation of All Three Members of the MRN Complex: From Sensor to Adaptor. Biomolecules. PMID 26512707
- Wang C et al. (2007) Regulation of E2F1 function by the nuclear corepressor KAP1. J Biol Chem. PMID 17704056
- Liu S et al. (2013) Nek1 kinase associates with ATR-ATRIP and primes ATR for efficient DNA damage signaling. Proc Natl Acad Sci U S A. PMID 23345434
- Fujimoto H et al. (2006) Regulation of the antioncogenic Chk2 kinase by the oncogenic Wip1 phosphatase. Cell Death Differ. PMID 16311512
- Todorov IT et al. (1994) A human nuclear protein with sequence homology to a family of early S phase proteins is required for entry into S phase and for cell division. J Cell Sci. PMID 8175912
- Sapountzi V et al. (2006) Cellular functions of TIP60. Int J Biochem Cell Biol. PMID 16698308
- Wang B et al. (2007) Ubc13/Rnf8 ubiquitin ligases control foci formation of the Rap80/Abraxas/Brca1/Brcc36 complex in response to DNA damage. Proc Natl Acad Sci U S A. PMID 18077395
- Strausfeld U et al. (1994) Activation of p34cdc2 protein kinase by microinjection of human cdc25C into mammalian cells. Requirement for prior phosphorylation of cdc25C by p34cdc2 on sites phosphorylated at mitosis. J Biol Chem. PMID 8119945
- Arana ME et al. (2007) A unique error signature for human DNA polymerase nu. DNA Repair (Amst). PMID 17118716
- Hejna J et al. (2007) The hSNM1 protein is a DNA 5'-exonuclease. Nucleic Acids Res. PMID 17804464
- Casenghi M et al. (2003) Polo-like kinase 1 regulates Nlp, a centrosome protein involved in microtubule nucleation. Dev Cell. PMID 12852856
- Brady ME et al. (1999) Tip60 is a nuclear hormone receptor coactivator. J Biol Chem. PMID 10364196
- Hölzel M et al. (2003) FANCD2 protein is expressed in proliferating cells of human tissues that are cancer-prone in Fanconi anaemia. J Pathol. PMID 14517836
- Wu Q et al. (2016) Structure of BRCA1-BRCT/Abraxas Complex Reveals Phosphorylation-Dependent BRCT Dimerization at DNA Damage Sites. Mol Cell. PMID 26778126
- Buchko GW et al. (1999) Interactions of human nucleotide excision repair protein XPA with DNA and RPA70 Delta C327: chemical shift mapping and 15N NMR relaxation studies. Biochemistry. PMID 10563794
- Kim H et al. (2007) CCDC98 is a BRCA1-BRCT domain-binding protein involved in the DNA damage response. Nat Struct Mol Biol. PMID 17643122
- Miki Y et al. (1996) Mutation analysis in the BRCA2 gene in primary breast cancers. Nat Genet. PMID 8640237
- Bekker-Jensen S et al. (2010) HERC2 coordinates ubiquitin-dependent assembly of DNA repair factors on damaged chromosomes. Nat Cell Biol. PMID 20023648
- Eiberg H et al. (2008) Blue eye color in humans may be caused by a perfectly associated founder mutation in a regulatory element located within the HERC2 gene inhibiting OCA2 expression. Hum Genet. PMID 18172690
- Jackson P et al. (1994) Transcriptional regulation of the PCNA promoter by p53. Biochem Biophys Res Commun. PMID 7915517
- Li S et al. (2000) Functional link of BRCA1 and ataxia telangiectasia gene product in DNA damage response. Nature. PMID 10910365
- Krum SA et al. (2010) BRCA1 Forms a Functional Complex with γ-H2AX as a Late Response to Genotoxic Stress. J Nucleic Acids. PMID 20936109
- Smits VA et al. (2006) Rapid PIKK-dependent release of Chk1 from chromatin promotes the DNA-damage checkpoint response. Curr Biol. PMID 16360315
- Wechsler T et al. (2004) DNA-PKcs function regulated specifically by protein phosphatase 5. Proc Natl Acad Sci U S A. PMID 14734805
- Akhter S et al. (2008) SNM1A acts downstream of ATM to promote the G1 cell cycle checkpoint. Biochem Biophys Res Commun. PMID 18848520
- Roos-Mattjus P et al. (2002) Genotoxin-induced Rad9-Hus1-Rad1 (9-1-1) chromatin association is an early checkpoint signaling event. J Biol Chem. PMID 12228248
- Ishiai M et al. (2008) FANCI phosphorylation functions as a molecular switch to turn on the Fanconi anemia pathway. Nat Struct Mol Biol. PMID 18931676
- Weisshart K et al. (2004) Coordinated regulation of replication protein A activities by its subunits p14 and p32. J Biol Chem. PMID 15205463
- Li L et al. (1999) hRAD17, a structural homolog of the Schizosaccharomyces pombe RAD17 cell cycle checkpoint gene, stimulates p53 accumulation. Oncogene. PMID 10208430
- Timmers C et al. (2001) Positional cloning of a novel Fanconi anemia gene, FANCD2. Mol Cell. PMID 11239453
- Chakrabarti S et al. (2011) Molecular mechanisms for the RNA-dependent ATPase activity of Upf1 and its regulation by Upf2. Mol Cell. PMID 21419344
- Liu Q et al. (2000) Chk1 is an essential kinase that is regulated by Atr and required for the G(2)/M DNA damage checkpoint. Genes Dev. PMID 10859164
- Mäkiniemi M et al. (2001) BRCT domain-containing protein TopBP1 functions in DNA replication and damage response. J Biol Chem. PMID 11395493
- Parsons JL et al. (2011) USP47 is a deubiquitylating enzyme that regulates base excision repair by controlling steady-state levels of DNA polymerase β. Mol Cell. PMID 21362556
- Longerich S et al. (2009) FANCI binds branched DNA and is monoubiquitinated by UBE2T-FANCL. J Biol Chem. PMID 19589784
- Whitfield WG et al. (1990) The A- and B-type cyclins of Drosophila are accumulated and destroyed in temporally distinct events that define separable phases of the G2-M transition. EMBO J. PMID 2142452
- Yang Q et al. (2004) The mismatch DNA repair heterodimer, hMSH2/6, regulates BLM helicase. Oncogene. PMID 15064730
- Ahel I et al. (2008) Poly(ADP-ribose)-binding zinc finger motifs in DNA repair/checkpoint proteins. Nature. PMID 18172500
- Cordier F et al. (2009) The zinc finger of NEMO is a functional ubiquitin-binding domain. J Biol Chem. PMID 19033441
- Lovly CM et al. (2008) Regulation of Chk2 ubiquitination and signaling through autophosphorylation of serine 379. Mol Cell Biol. PMID 18644861
- Thacker J et al. (1990) DNA-break repair, radioresistance of DNA synthesis, and camptothecin sensitivity in the radiation-sensitive irs mutants: comparisons to ataxia-telangiectasia cells. Mutat Res. PMID 2308592
- Yazdi PT et al. (2002) SMC1 is a downstream effector in the ATM/NBS1 branch of the human S-phase checkpoint. Genes Dev. PMID 11877377
- Kagawa W et al. (2001) Homologous pairing promoted by the human Rad52 protein. J Biol Chem. PMID 11454867
- Buheitel J et al. (2013) Prophase pathway-dependent removal of cohesin from human chromosomes requires opening of the Smc3-Scc1 gate. EMBO J. PMID 23361318
- Doherty KM et al. (2005) RECQ1 helicase interacts with human mismatch repair factors that regulate genetic recombination. J Biol Chem. PMID 15886194
- Garcia-Higuera I et al. (2001) Interaction of the Fanconi anemia proteins and BRCA1 in a common pathway. Mol Cell. PMID 11239454
- de la Torre J et al. (2008) Expression of DNA damage checkpoint protein Hus1 in epithelial ovarian tumors correlates with prognostic markers. Int J Gynecol Pathol. PMID 18156970
- Kass EM et al. (2007) Stability of checkpoint kinase 2 is regulated via phosphorylation at serine 456. J Biol Chem. PMID 17715138
- Jacobs HW et al. (2001) A complex degradation signal in Cyclin A required for G1 arrest, and a C-terminal region for mitosis. EMBO J. PMID 11350926
- Yang J et al. (2010) Human topoisomerase IIIalpha is a single-stranded DNA decatenase that is stimulated by BLM and RMI1. J Biol Chem. PMID 20445207
- Lamb, P et al. (1986) Characterization of the human p53 gene. Mol Cell Biol. PMID 2946935
- Willis DM et al. (2002) Regulation of osteocalcin gene expression by a novel Ku antigen transcription factor complex. J Biol Chem. PMID 12145306
- Gregson HC et al. (2002) Localization of human SMC1 protein at kinetochores. Chromosome Res. PMID 12199140
- Savitsky K et al. (1995) The complete sequence of the coding region of the ATM gene reveals similarity to cell cycle regulators in different species. Hum Mol Genet. PMID 8589678
- Xu M et al. (1994) Cyclin A/CDK2 binds directly to E2F-1 and inhibits the DNA-binding activity of E2F-1/DP-1 by phosphorylation. Mol Cel Biol. PMID 7969176
- Rotman G et al. (1998) ATM: from gene to function. Hum Mol Genet. PMID 9735376
- Post SM et al. (2003) The human checkpoint Rad protein Rad17 is chromatin-associated throughout the cell cycle, localizes to DNA replication sites, and interacts with DNA polymerase epsilon. Nucleic Acids Res. PMID 14500819
- Kaneko H et al. (1997) BLM (the causative gene of Bloom syndrome) protein translocation into the nucleus by a nuclear localization signal. Biochem Biophys Res Commun. PMID 9388480
- Guo Z et al. (2008) Nucleolar localization and dynamic roles of flap endonuclease 1 in ribosomal DNA replication and damage repair. Mol Cell Biol. PMID 18443037
- Kawabe T et al. (2000) Differential regulation of human RecQ family helicases in cell transformation and cell cycle. Oncogene. PMID 11032027
- Singh N et al. (2012) Molecular basis for the association of microcephalin (MCPH1) protein with the cell division cycle protein 27 (Cdc27) subunit of the anaphase-promoting complex. JBC. PMID 22139841
- Sharma S et al. (2003) The exonucleolytic and endonucleolytic cleavage activities of human exonuclease 1 are stimulated by an interaction with the carboxyl-terminal region of the Werner syndrome protein. J Biol Chem. PMID 12704184
- Debec A et al. (1992) Cyclin B is associated with centrosomes in Drosophila mitotic cells. Biol Cell. PMID 1393148
- Ramamoorthy M et al. (2013) The RecQ helicase RECQL5 participates in psoralen-induced interstrand cross-link repair. Carcinogenesis. PMID 23715498
- Roshak AK et al. (2000) The human polo-like kinase, PLK, regulates cdc2/cyclin B through phosphorylation and activation of the cdc25C phosphatase. Cell Signal. PMID 11202906
- Barr SM et al. (2003) ATR kinase activity regulates the intranuclear translocation of ATR and RPA following ionizing radiation. Curr Biol. PMID 12814551
- Kaygun H et al. (2005) Regulated degradation of replication-dependent histone mRNAs requires both ATR and Upf1. Nat Struct Mol Biol. PMID 16086026